Pathway: Phagosome - Phascolarctos cinereus (koala)
KEGG pathway pcw04145
Organism: Phascolarctos cinereus (koala) (Eukaryotes > Animals > Mammals > other Metatheria)
Projected from a reference pathway through KEGG orthologs, so not all of it need apply to this organism.
Class: Cellular Processes > Transport and catabolism

Phagocytosis is the process of taking in relatively large particles by a cell, and is a central mechanism in the tissue remodeling, inflammation, and defense against infectious agents. A phagosome is formed when the specific receptors on the phagocyte surface recognize ligands on the particle surface. After formation, nascent phagosomes progressively acquire digestive characteristics. This maturation of phagosomes involves regulated interaction with the other membrane organelles, including recycling endosomes, late endosomes and lysosomes. The fusion of phagosomes and lysosomes releases toxic products that kill most bacteria and degrade them into fragments. However, some bacteria have strategies to escape the bactericidal mechanisms associated with phagocytosis and survive within host phagocytes.

## Interactions and regulation (reference wiring, genes placed by orthology)
The complex of EEA1 + RAB5A/RAB5B/RAB5C binds PIK3C3.
The complex of DYNC1H1 group (DYNC1H1, DYNC2H1, DYNC1I2, DYNC1I1, DYNC1LI2, DYNC1LI1) + RAB7A/RAB7B + RILP binds the complex of TUBA1B group (TUBA1B, TUBA1A, TUBA1C, TUBA8, 110215276 [TUBA], 110215278 [TUBA], 110219406 [TUBA], 110219478 [TUBA], 110219648 [TUBA]) + TUBB4A group (TUBB4A, TUBB, TUBB2A, TUBB2B, TUBB1, TUBB4B, TUBB6, TUBB3).
TUBA1B group binds TUBB4A group.

## Genes
PIK3C3 (110207949): phosphatidylinositol 3-kinase catalytic subunit type 3 [K00914; EC 2.7.1.137]
PIKFYVE (110223272): 1-phosphatidylinositol 3-phosphate 5-kinase isoform X1 [K00921; EC 2.7.1.150]
PIK3CD (110199476): phosphatidylinositol 4,5-bisphosphate 3-kinase catalytic subunit delta isoform [K00922; EC 2.7.1.153]
PIK3CA (110204454): phosphatidylinositol 4,5-bisphosphate 3-kinase catalytic subunit alpha isoform [K00922; EC 2.7.1.153]
PIK3CB (110208219): phosphatidylinositol 4,5-bisphosphate 3-kinase catalytic subunit beta isoform isoform X1 [K00922; EC 2.7.1.153]
ALPL (110198746): alkaline phosphatase, tissue-nonspecific isozyme [K01077; EC 3.1.3.1]
ALPI (110204634): intestinal-type alkaline phosphatase 1-like isoform X1 [K01077; EC 3.1.3.1]
ELANE (110196241): neutrophil elastase [K01327; EC 3.4.21.37]
110196097: myeloblastin [K01350; EC 3.4.21.76]
CTSB (110207612): cathepsin B isoform X1 [K01363; EC 3.4.22.1]
LOC110197638 (110197638): cathepsin L1-like [K01365; EC 3.4.22.15]
LOC110197639 (110197639): cathepsin L1-like [K01365; EC 3.4.22.15]
LOC110197641 (110197641): LOW QUALITY PROTEIN: cathepsin L1-like [K01365; EC 3.4.22.15]
LOC110204472 (110204472): LOW QUALITY PROTEIN: cathepsin L1-like [K01365; EC 3.4.22.15]
LOC110207327 (110207327): cathepsin L1-like [K01365; EC 3.4.22.15]
CTSS (110220556): cathepsin S [K01368; EC 3.4.22.27]
CTSK (110220566): cathepsin K isoform X1 [K01371; EC 3.4.22.38]
CTSD (110197126): cathepsin D [K01379; EC 3.4.23.5]
MMP8 (110215021): matrix metalloproteinase-8 (neutrophil collagenase) [K01402; EC 3.4.24.34]
MMP9 (110193756): matrix metalloproteinase-9 [K01403; EC 3.4.24.35]
DNM1 (110193696): dynamin-1 isoform X1 [K01528; EC 3.6.5.5]
DNM3 (110196995): dynamin-3 isoform X1 [K01528; EC 3.6.5.5]
ATP6V1H (110221361): V-type proton ATPase subunit H isoform X1 [K02144]
ATP6V1A (110222274): LOW QUALITY PROTEIN: V-type proton ATPase catalytic subunit A [K02145; EC 7.1.2.2]
ATP6V0D2 (110196741): V-type proton ATPase subunit d 2 isoform X1 [K02146]
ATP6V0D1 (110210409): V-type proton ATPase subunit d 1 [K02146]
ATP6V1B2 (110196393): V-type proton ATPase subunit B, brain isoform [K02147]
ATP6V1B1 (110218379): V-type proton ATPase subunit B, kidney isoform [K02147]
ATP6V1C1 (110196447): V-type proton ATPase subunit C 1 [K02148]
ATP6V1C2 (110212619): LOW QUALITY PROTEIN: V-type proton ATPase subunit C 2 [K02148]
ATP6V1D (110220600): V-type proton ATPase subunit D [K02149]
ATP6V1E1 (110218717): V-type proton ATPase subunit E 1 [K02150]
ATP6V1F (110219229): LOW QUALITY PROTEIN: V-type proton ATPase subunit F [K02151]
ATP6V1G3 (110197695): V-type proton ATPase subunit G 3 [K02152]
ATP6V1G2 (110199297): V-type proton ATPase subunit G 2 isoform X1 [K02152]
ATP6V1G1 (110211372): V-type proton ATPase subunit G 1 [K02152]
ATP6V0E1 (110196075): V-type proton ATPase subunit e 1 [K02153]
ATP6V0E2 (110201968): V-type proton ATPase subunit e 2 [K02153]
TCIRG1 (110195437): V-type proton ATPase 116 kDa subunit a [K02154]
ATP6V0A2 (110196835): V-type proton ATPase 116 kDa subunit a [K02154]
ATP6V0A1 (110198367): V-type proton ATPase 116 kDa subunit a isoform X1 [K02154]
ATP6V0A4 (110216320): V-type proton ATPase 116 kDa subunit a [K02154]
110207206: V-type H+-transporting ATPase 16kDa proteolipid subunit [K02155]
110212359: V-type H+-transporting ATPase 16kDa proteolipid subunit [K02155]
ATP6V0C (110221580): V-type proton ATPase 16 kDa proteolipid subunit [K02155]
110222488: V-type H+-transporting ATPase 16kDa proteolipid subunit [K02155]
PIK3R3 (110209293): phosphatidylinositol 3-kinase regulatory subunit gamma [K02649]
PIK3R1 (110216530): phosphatidylinositol 3-kinase regulatory subunit alpha isoform X1 [K02649]
PIK3R2 (110223395): phosphatidylinositol 3-kinase regulatory subunit beta [K02649]
ATP6V0B (110200235): V-type proton ATPase 21 kDa proteolipid subunit [K03661]
ATP6AP1 (110200350): V-type proton ATPase subunit S1 [K03662]
C3 (110197414): complement C3 [K03990]
MBL2 (110201594): mannose-binding protein C isoform X1 [K03991]
110201599: pulmonary surfactant-associated protein D-like [K03991]
110201602: uncharacterized protein LOC110201602 isoform X1 [K03991]
CD14 (110220949): monocyte differentiation antigen CD14 [K04391]
RAC1 (110193513): ras-related C3 botulinum toxin substrate 1 isoform X1 [K04392]
DCTN1 (110220969): LOW QUALITY PROTEIN: dynactin subunit 1 [K04648]
THBS2 (110197976): LOW QUALITY PROTEIN: thrombospondin-2 [K04659]
THBS3 (110211956): thrombospondin-3 isoform X1 [K04659]
THBS4 (110216602): thrombospondin-4 [K04659]
COMP (110223419): cartilage oligomeric matrix protein [K04659]
CFTR (110200665): cystic fibrosis transmembrane conductance regulator isoform X1 [K05031; EC 5.6.1.6]
DEFA6 (110207186): defensin-6 [K05230]
LOC110199321 (110199321): LOW QUALITY PROTEIN: antigen peptide transporter 1-like [K05653; EC 7.4.2.14]
TAP1 (110199346): antigen peptide transporter 1 [K05653; EC 7.4.2.14]
LOC110199416 (110199416): LOW QUALITY PROTEIN: antigen peptide transporter 1-like [K05653; EC 7.4.2.14]
TAP2 (110199320): antigen peptide transporter 2 [K05654; EC 7.4.2.14]
110199417: LOW QUALITY PROTEIN: antigen peptide transporter 2-like [K05654; EC 7.4.2.14]
110205635: actin, cytoplasmic 1-like [K05692]
110214034: LOW QUALITY PROTEIN: actin, cytoplasmic type 5-like [K05692]
ACTG1 (110218220): actin, cytoplasmic 2 [K05692]
ACTB (110223114): actin, cytoplasmic 1 [K05692]
ITGB1 (110211245): integrin beta-1 isoform X1 [K05719]
SYK (110203252): tyrosine-protein kinase SYK isoform X1 [K05855; EC 2.7.10.2]
CD36 (110206956): platelet glycoprotein 4 [K06259]
LOC110220501 (110220501): integrin alpha-M-like isoform X1 [K06461]
LOC110209910 (110209910): low affinity immunoglobulin gamma Fc region receptor III-like [K06463]
ITGB2 (110198845): integrin beta-2 isoform X1 [K06464]
LOC110209907 (110209907): low affinity immunoglobulin gamma Fc region receptor III-like isoform X1 [K06472]
LOC110209911 (110209911): low affinity immunoglobulin gamma Fc region receptor III-like isoform X1 [K06472]
ITGA2 (110215432): integrin alpha-2 isoform X1 [K06481]
ITGA5 (110194038): integrin alpha-5 [K06484]
ITGAV (110201716): integrin alpha-V [K06487]
ITGB3 (110215904): integrin beta-3 [K06493]
CD63 (110210898): CD63 antigen [K06497]
110220221: leukocyte immunoglobulin-like receptor subfamily A member 2 isoform X1 [K06513]
LAMP1 (110193399): lysosome-associated membrane glycoprotein 1 [K06528]
LAMP2 (110200020): lysosome-associated membrane glycoprotein 2 isoform X1 [K06528]
MSR1 (110201240): LOW QUALITY PROTEIN: macrophage scavenger receptor types I and II [K06558]
MRC1 (110194494): LOW QUALITY PROTEIN: macrophage mannose receptor 1 [K06560]
MRC2 (110215781): C-type mannose receptor 2 [K06560]
PLA2R1 (110220766): LOW QUALITY PROTEIN: secretory phospholipase A2 receptor [K06560]
CD209 (110202118): CD209 antigen-like protein B isoform X1 [K06563]
ITGB5 (110208137): integrin beta-5 [K06588]
110199312: H-2 class I histocompatibility antigen, D-D alpha chain-like isoform X1 [K06751]
110199325: BOLA class I histocompatibility antigen, alpha chain BL3-7-like [K06751]
110199390: DLA class I histocompatibility antigen, A9\/A9 alpha chain-like isoform X1 [K06751]
110199902: HLA class I histocompatibility antigen, A-11 alpha chain-like [K06751]
110202415: HLA class I histocompatibility antigen, A-69 alpha chain-like isoform X1 [K06751]
110202416: class I histocompatibility antigen, Gogo-OKO alpha chain-like isoform X1 [K06751]
110203128: class I histocompatibility antigen, Gogo-OKO alpha chain-like isoform X1 [K06751]
110203695: HLA class I histocompatibility antigen, B-8 alpha chain-like [K06751]
110218416: zinc-alpha-2-glycoprotein-like isoform X1 [K06751]
110218421: class I histocompatibility antigen, F10 alpha chain-like [K06751]
110218435: zinc-alpha-2-glycoprotein-like isoform X1 [K06751]
110218436: zinc-alpha-2-glycoprotein-like isoform X1 [K06751]
110218438: major histocompatibility complex class I-related gene protein-like isoform X1 [K06751]
110218444: class I histocompatibility antigen, F10 alpha chain-like [K06751]
110218456: zinc-alpha-2-glycoprotein-like [K06751]
110218463: zinc-alpha-2-glycoprotein-like isoform X1 [K06751]
110218465: major histocompatibility complex class I-related gene protein-like isoform X1 [K06751]
110223003: HLA class I histocompatibility antigen, B-40 alpha chain-like [K06751]
110223021: HLA class I histocompatibility antigen, B-35 alpha chain-like isoform X1 [K06751]
110223022: class I histocompatibility antigen, Gogo-OKO alpha chain-like [K06751]
110199338: rano class II histocompatibility antigen, A beta chain-like isoform X1 [K06752]
110199339: HLA class II histocompatibility antigen, DQ beta 2 chain-like [K06752]
110199388: H-2 class II histocompatibility antigen, A-R alpha chain-like [K06752]
110199389: mamu class II histocompatibility antigen, DR alpha chain-like [K06752]
110199403: rano class II histocompatibility antigen, A beta chain-like [K06752]
110199459: HLA class II histocompatibility antigen, DM beta chain isoform X1 [K06752]
110199460: HLA class II histocompatibility antigen, DM alpha chain isoform X1 [K06752]
110201282: H-2 class II histocompatibility antigen, E-S beta chain-like [K06752]
110203296: DLA class II histocompatibility antigen, DR-1 beta chain-like [K06752]
110204537: DLA class II histocompatibility antigen, DR-1 beta chain-like [K06752]
LOC110214297 (110214297): immunoglobulin heavy chain [K06856]
LOC110214304 (110214304): immunoglobulin heavy chain [K06856]
SEC61G (110204992): protein transport protein SEC61 subunit gamma and related proteins [K07342]
TUBA1B (110194029): tubulin alpha-1B chain [K07374]
TUBA1A (110194030): tubulin alpha-1A chain [K07374]
TUBA1C (110194031): tubulin alpha-1C chain [K07374]
110215276: tubulin alpha-3 chain isoform X1 [K07374]
110215278: LOW QUALITY PROTEIN: tubulin alpha-3 chain-like [K07374]
TUBA8 (110218691): tubulin alpha-8 chain [K07374]
110219406: LOW QUALITY PROTEIN: tubulin alpha-4A chain-like [K07374]
110219478: LOW QUALITY PROTEIN: tubulin alpha-1D chain-like [K07374]
110219648: tubulin alpha-8 chain isoform X1 [K07374]
TUBB4A (110197482): tubulin beta-4A chain [K07375]
TUBB (110199409): LOW QUALITY PROTEIN: tubulin beta chain [K07375]
TUBB2A (110201154): tubulin beta-2A chain [K07375]
TUBB2B (110201159): tubulin beta-2B chain isoform X1 [K07375]
TUBB1 (110205155): tubulin beta-1 chain [K07375]
TUBB4B (110205277): tubulin beta-4B chain [K07375]
TUBB6 (110207792): tubulin beta-6 chain [K07375]
TUBB3 (110210483): tubulin beta-3 chain [K07375]
RAC2 (110205748): ras-related C3 botulinum toxin substrate 2 [K07860]
RAB27A (110204954): Ras-related protein Rab-27A [K07885]
RAB27B (110213891): ras-related protein Rab-27B isoform X1 [K07886]
RAB5A (110209035): ras-related protein Rab-5A [K07887]
RAB5B (110210909): ras-related protein Rab-5B [K07888]
RAB5C (110198476): ras-related protein Rab-5C [K07889]
RAB7A (110204943): ras-related protein Rab-7a [K07897; EC 3.6.5.2]
RAB7B (110219662): Ras-related protein Rab-7B [K07898]
CYBA (110210311): cytochrome b-245, alpha polypeptide [K08009]
NCF2 (110206849): neutrophil cytosol factor 2 [K08010]
NCF1 (110221265): neutrophil cytosol factor 1 isoform X1 [K08011]
NCF4 (110205735): neutrophil cytosol factor 4 isoform X1 [K08012]
CANX (110216827): calnexin [K08054]
110209460: calreticulin-like [K08057]
CALR (110214405): calreticulin [K08057]
PIK3R4 (110209068): phosphoinositide-3-kinase, regulatory subunit 4 [K08333; EC 2.7.11.1]
BECN1 (110198380): beclin [K08334]
ATG12 (110194803): ubiquitin-like protein ATG12 [K08336]
ATG7 (110204878): ubiquitin-like modifier-activating enzyme ATG7 [K08337]
ATG5 (110201358): autophagy-related protein 5 [K08339]
GABARAPL2 (110192493): GABA(A) receptor-associated protein [K08341]
GABARAP (110194246): GABA(A) receptor-associated protein [K08341]
GABARAPL1 (110218731): GABA(A) receptor-associated protein [K08341]
ATG4A (110194724): cysteine protease ATG4 [K08342; EC 3.4.22.-]
ATG4B (110210173): cysteine protease ATG4 [K08342; EC 3.4.22.-]
ATG4C (110212926): cysteine protease ATG4 [K08342; EC 3.4.22.-]
ATG4D (110214153): cysteine protease ATG4 [K08342; EC 3.4.22.-]
ATG3 (110222215): ubiquitin-like-conjugating enzyme ATG3 [K08343]
STX7 (110208885): syntaxin-7 [K08488]
STX18 (110212189): syntaxin-18 [K08492]
SNAP23 (110223661): synaptosomal-associated protein 23 [K08508]
VAMP7 (110200333): vesicle-associated membrane protein 7 [K08515]
LOC110209746 (110209746): vesicle-associated membrane protein 7-like isoform X1 [K08515]
SEC22B (110219733): vesicle-trafficking protein SEC22b [K08517]
SEC61B (110214539): protein transport protein SEC61 subunit beta [K09481]
COLEC12 (110197074): collectin sub-family member 12 [K10062]
LOC110201595 (110201595): pulmonary surfactant-associated protein A [K10067]
LOC110201601 (110201601): pulmonary surfactant-associated protein A [K10067]
110201584: LOW QUALITY PROTEIN: pulmonary surfactant-associated protein D-like [K10068]
M6PR (110213745): cation-dependent mannose-6-phosphate receptor [K10089]
FCN2 (110205361): ficolin [K10104]
FCN3 (110206010): ficolin [K10104]
TLR2 (110213633): toll-like receptor 2 isoform X1 [K10159]
TLR4 (110211357): toll-like receptor 4 [K10160]
TLR6 (110212027): toll-like receptor 6 [K10169]
DYNC1H1 (110197364): cytoplasmic dynein 1 heavy chain 1 isoform X1 [K10413]
DYNC2H1 (110214974): LOW QUALITY PROTEIN: cytoplasmic dynein 2 heavy chain 1 [K10414]
DYNC1I2 (110211570): cytoplasmic dynein 1 intermediate chain 2 isoform X1 [K10415]
DYNC1I1 (110217562): cytoplasmic dynein 1 intermediate chain 1 isoform X1 [K10415]
DYNC1LI2 (110210459): cytoplasmic dynein 1 light intermediate chain 2 [K10416]
DYNC1LI1 (110213038): cytoplasmic dynein 1 light intermediate chain 1 [K10416]
DYNC2LI1 (110218547): LOW QUALITY PROTEIN: cytoplasmic dynein 2 light intermediate chain 1 [K10417]
110192836: dynein light chain 1, cytoplasmic-like [K10418]
110193785: dynein light chain 1, cytoplasmic-like [K10418]
110196609: dynein light chain 1, cytoplasmic-like [K10418]
110208992: dynein light chain 1, cytoplasmic-like [K10418]
110210870: LOW QUALITY PROTEIN: dynein light chain 1, cytoplasmic-like [K10418]
DYNLL2 (110212074): dynein light chain 2, cytoplasmic [K10418]
110221827: dynein light chain 1, cytoplasmic-like [K10418]
DYNLL1 (110222794): dynein light chain 1, cytoplasmic [K10418]
DYNLRB2 (110193217): dynein light chain roadblock-type 2 isoform X1 [K10419]
DYNLRB1 (110216854): dynein light chain roadblock-type 1 [K10419]
DYNLT3 (110203147): dynein light chain Tctex-type 3 [K10420]
DYNLT1 (110208590): dynein light chain Tctex-type 1 [K10420]
DCTN2 (110210976): dynactin subunit 2 isoform X1 [K10424]
DCTN3 (110194562): dynactin subunit 3 [K10425]
DCTN4 (110192852): dynactin subunit 4 [K10426]
DCTN5 (110202447): dynactin subunit 5 isoform X1 [K10427]
DCTN6 (110222990): LOW QUALITY PROTEIN: dynactin subunit 6 [K10428]
MAP1LC3C (110205400): microtubule-associated protein 1 light chain [K10435]
MAP1LC3B (110210328): microtubule-associated protein 1 light chain [K10435]
MAP1LC3A (110216853): microtubule-associated protein 1 light chain [K10435]
MPO (110212135): myeloperoxidase-like [K10789; EC 1.11.2.2]
SEC61A1 (110204938): protein transport protein SEC61 subunit alpha [K10956]
SEC61A2 (110217362): protein transport protein SEC61 subunit alpha [K10956]
ANPEP (110193396): aminopeptidase N [K11140; EC 3.4.11.2]
HGS (110218251): hepatocyte growth factor-regulated tyrosine kinase substrate [K12182]
EEA1 (110221728): early endosome antigen 1 [K12478]
110209906: low affinity immunoglobulin gamma Fc region receptor II-like [K12560]
NOS1 (110222812): LOW QUALITY PROTEIN: nitric oxide synthase, brain [K13240; EC 1.14.13.39]
STX4 (110223146): syntaxin-4 [K13502]
VAMP2 (110194458): vesicle-associated membrane protein 2 [K13504]
VAMP3 (110199814): vesicle-associated membrane protein 3 [K13505]
STX12 (110206158): syntaxin-12 [K13813]
CORO1A (110221925): coronin-1A [K13882]
RILP (110222191): Rab-interacting lysosomal protein [K13883]
MARCO (110198579): macrophage receptor with collagenous structure [K13884]
SCARB1 (110220326): scavenger receptor class B member 1 isoform X1 [K13885]
LYZ (110211053): lysozyme C [K13915; EC 3.2.1.17]
110211150: lysozyme C-like [K13915; EC 3.2.1.17]
110204049: serum albumin-like [K16141]
110204051: serum albumin-like [K16141]
110209660: LOW QUALITY PROTEIN: serum albumin-like [K16141]
110209798: serum albumin-like [K16141]
110209799: LOW QUALITY PROTEIN: serum albumin-like [K16141]
ACTR1A (110194926): alpha-centractin isoform X1 [K16575]
ACTR1B (110206556): beta-centractin [K16575]
ACTR10 (110208411): actin-related protein 10 [K16576]
THBS1 (110202873): thrombospondin-1 [K16857]
ATG16L1 (110198034): autophagy-related protein 16-1 [K17890]
RUBCN (110208157): run domain Beclin-1 interacting and cysteine-rich containing protein [K19330]
RABGEF1 (110222177): Rab5 GDP/GTP exchange factor [K20131]
OSBPL1A (110195783): oxysterol-binding protein-related protein 1/2 [K20174]
OSBPL2 (110205177): oxysterol-binding protein-related protein 1/2 [K20174]
VPS11 (110207212): vacuolar protein sorting-associated protein 11 [K20179]
VPS16 (110221045): vacuolar protein sorting-associated protein 16 [K20180]
VPS18 (110223692): vacuolar protein sorting-associated protein 18 [K20181]
VPS33A (110196775): vacuolar protein sorting-associated protein 33A [K20182]
VPS39 (110223662): Vam6/Vps39-like protein vacuolar protein sorting-associated protein 39 [K20183]
VPS41 (110192993): vacuolar protein sorting-associated protein 41 [K20184]
MON1B (110201053): vacuolar fusion protein MON1 [K20195]
MON1A (110217067): vacuolar fusion protein MON1 [K20195]
ATG16L2 (110210610): autophagy-related protein 16-2 [K20868]
UVRAG (110210557): UV radiation resistance-associated gene protein [K21249]
CYBB (110203146): NADPH oxidase 2 [K21421; EC 1.-.-.-]
HVCN1 (110196825): voltage-gated hydrogen channel 1 [K22644]
DNM2 (110214222): dynamin 2 [K23484; EC 3.6.5.5]
LOC110211411 (110211411): bactericidal permeability-increasing protein [K25374]
110199719: T-cell immunoglobulin and mucin domain-containing protein 4 [K26936]
CCZ1 (110193472): vacuolar fusion protein CCZ1, animal type [K27045]
GAPVD1 (110194991): GTPase-activating protein and VPS9 domain-containing protein 1 [K27566]
